Nucleotide metabolism > pyrimidines > catabolism
Oryza sativa Kitaake, MapMan bin assignment (PLAZA 5.0)

Identifier: 6.2.4
Parent bin: Nucleotide metabolism > pyrimidines
Child terms with annotated genes: Nucleotide metabolism > pyrimidines > catabolism > 5'-nucleotidase (1); Nucleotide metabolism > pyrimidines > catabolism > cytidine deaminase (2); Nucleotide metabolism > pyrimidines > catabolism > dihydropyrimidine dehydrogenase (PYD1) (1); Nucleotide metabolism > pyrimidines > catabolism > dihydopyrimidine aminohydrolase (PYD2) (1); Nucleotide metabolism > pyrimidines > catabolism > beta-ureidopropionase (PYD3) (1); Nucleotide metabolism > pyrimidines > catabolism > alanine aminotransferase (PYD4) (3); Nucleotide metabolism > pyrimidines > catabolism > pseudouridine catabolic pathway (2)

Nucleotide metabolism > pyrimidines > catabolism > 5'-nucleotidase (1):
OsKitaake03g272700

Nucleotide metabolism > pyrimidines > catabolism > cytidine deaminase (2):
- OsKitaake01g300600
- OsKitaake06g212700

Nucleotide metabolism > pyrimidines > catabolism > dihydropyrimidine dehydrogenase (PYD1) (1):
OsKitaake02g325300

Nucleotide metabolism > pyrimidines > catabolism > dihydopyrimidine aminohydrolase (PYD2) (1):
OsKitaake01g370900

Nucleotide metabolism > pyrimidines > catabolism > beta-ureidopropionase (PYD3) (1):
- OsKitaake07g143400

Nucleotide metabolism > pyrimidines > catabolism > alanine aminotransferase (PYD4) (3):
OsKitaake03g171100, OsKitaake05g204700, OsKitaake03g056600

Nucleotide metabolism > pyrimidines > catabolism > pseudouridine catabolic pathway (2):
- OsKitaake05g059700
- OsKitaake08g204200
